One subsystem of Oleispira_sp__MAG_04__testmultiplegenomes_RAST_fbamodel_SEED_model (TheMEMOLab/SalmonMicrobialGenomeAtlas_SMGA), a genome-scale metabolic model of Oleispira sp.: 10 reactions and 13 genes.
The model file names no subsystems; reactions are grouped by the subsystem or pathway that their identifiers have in BiGG, VMH, KEGG or MetaCyc, so a group may be only a fragment of its pathway.

reaction | equation | compartment | EC | gene rule | PMID
5-Amino-2-oxopentanoate:2-oxoglutarate aminotransferase | 2-Oxoglutarate + L-histidinol-phosphate ⇌ L-Glutamate + imidazole acetol-phosphate | cytosol_0 | 2.6.1.9 | Oleispira_sp._MAG_04__testmultiplegenomes.RAST.CDS.647 and Oleispira_sp._MAG_04__testmultiplegenomes.RAST.CDS.2234 | -
1 5 phospho D ribosyl ATP diphosphate phospho alpha D ribosyl transferase | ATP + PRPP → PPi + H+ + Phosphoribosyl-ATP | cytosol_0 | 2.4.2.17 | Oleispira_sp._MAG_04__testmultiplegenomes.RAST.CDS.2051 or Oleispira_sp._MAG_04__testmultiplegenomes.RAST.CDS.649 | -
Phosphoribosyl-ATP pyrophosphohydrolase | H2O + Phosphoribosyl-ATP → PPi + 2 H+ + Phosphoribosyl-AMP | cytosol_0 | 3.6.1.31 | Oleispira_sp._MAG_04__testmultiplegenomes.RAST.CDS.3886 | -
1-(5-phospho-D-ribosyl)-AMP 1,6-hydrolase | H2O + Phosphoribosyl-AMP ⇌ phosphoribosylformiminoaicar-phosphate | cytosol_0 | 3.5.4.19 | Oleispira_sp._MAG_04__testmultiplegenomes.RAST.CDS.3885 | -
N 5 Phospho D ribosylformimino 5 amino 1 5 phospho D ribosyl 4 imidazolecarboxamide ketol isomerase | H+ + phosphoribosylformiminoaicar-phosphate ⇌ phosphoribulosylformimino-AICAR-phosphate | cytosol_0 | 5.3.1.16 | Oleispira_sp._MAG_04__testmultiplegenomes.RAST.CDS.3058 | -
Imidazole-glycerol-3-phosphate synthase | L-Glutamine + phosphoribulosylformimino-AICAR-phosphate → L-Glutamate + 2 H+ + D-erythro-imidazol-glycerol-phosphate + AICAR | cytosol_0 | 2.4.2.-, 4.1.3.-, 4.3.2.10 | Oleispira_sp._MAG_04__testmultiplegenomes.RAST.CDS.283 or Oleispira_sp._MAG_04__testmultiplegenomes.RAST.CDS.282 | -
D-erythro-1-(Imidazol-4-yl)glycerol 3-phosphate hydro-lyase | D-erythro-imidazol-glycerol-phosphate → H2O + imidazole acetol-phosphate | cytosol_0 | 4.2.1.19 | Oleispira_sp._MAG_04__testmultiplegenomes.RAST.CDS.284 | -
L-Histidinol:NAD+ oxidoreductase | NAD + L-Histidinol ⇌ NADH + H+ + L-Histidinal | cytosol_0 | 1.1.1.23 | Oleispira_sp._MAG_04__testmultiplegenomes.RAST.CDS.648 | -
L-Histidinal:NAD+ oxidoreductase | H2O + NAD + L-Histidinal → NADH + 2 H+ + L-Histidine | cytosol_0 | 1.1.1.23 | Oleispira_sp._MAG_04__testmultiplegenomes.RAST.CDS.648 | -
Imidazole acetaldehyde:NAD+ oxidoreductase | H2O + NAD + Imidazole acetaldehyde → NADH + 2 H+ + 4-Imidazoleacetate | cytosol_0 | 1.2.1.3 | Oleispira_sp._MAG_04__testmultiplegenomes.RAST.CDS.582 or Oleispira_sp._MAG_04__testmultiplegenomes.RAST.CDS.3184 | -

Subsystem: Histidine metabolism